Organism: Leucobacter viscericola. Proteins placed by automatic annotation (unreviewed entries).

Member: 3-hydroxyisobutyrate dehydrogenase (EC 1.1.1.31). Genes: mmsB (G7068_03535, A0A6G7XCR4)
  3-hydroxy-2-methylpropanoate + NAD(+) = 2-methyl-3-oxopropanoate + NADH + H(+) [RHEA:17681]

Pathway: L-valine degradation (amino-acid degradation) in Leucobacter viscericola.
